Selenocompound metabolism - Chlamydia felis Fe/C-56
KEGG pathway cfe00450
Organism: Chlamydia felis Fe/C-56 (Prokaryotes > Bacteria > Chlamydiota > Chlamydia)
Genes are placed on KEGG's reference pathway by orthology. The organism may not use every step.
Class: Metabolism > Metabolism of other amino acids

Reactions
  L-Selenocysteine => L-Alanine + Hydrogen selenide. L-Selenocysteine + Reduced acceptor <=> Hydrogen selenide + L-Alanine + Acceptor (R03599, EC 4.4.1.16). Catalysed by cysteine desulfurase / selenocysteine lyase: csdB (CF0951).
  L-Selenomethionine => Selenomethionyl-tRNA(Met). ATP + L-Selenomethionine + tRNA(Met) <=> AMP + Diphosphate + Selenomethionyl-tRNA(Met) (R04773, EC 6.1.1.10). Catalysed by methionyl-tRNA synthetase: metG (CF0360).
  Selenite => Hydrogen selenide. Hydrogen selenide + 3 NADP+ + 3 H2O <=> Selenite + 3 NADPH + 5 H+ (R03596, EC 1.8.1.9). Catalysed by thioredoxin reductase (NADPH): trxB (CF0539).
  Methylselenic acid => Methaneselenol. 2 NADPH + 2 H+ + Methylselenic acid <=> 2 NADP+ + 2 H2O + Methaneselenol (R09372, EC 1.8.1.9). Catalysed by thioredoxin reductase (NADPH): trxB.
